Monobactam biosynthesis - Halorientalis sp. IM1011
KEGG pathway hali00261
Organism: Halorientalis sp. IM1011 (Prokaryotes > Archaea > Methanobacteriota > Halorientalis)
Derived from the reference map by orthology, which does not show that the pathway is active here.
Class: Metabolism > Biosynthesis of other secondary metabolites

Monobactams are beta-lactam antibiotics containing a monocyclic beta-lactam nucleus, which is structurally different from penicillin and cephalosporin core structures with another fused ring. This diagram shows biosynthesis of nocardicin A, a naturally occurring monobactam, via the pentapeptide formed by condensation of L-4-hydroxyphenylglycine (L-pHPG), L-arginine and L-serine. Other naturally occurring monobactams are also shown but the biosynthetic pathway is not yet fully characterized. Sulfazecin and other 3-aminomonobactamic acid derivatives are derived from serine or threonine, and tabtoxinine-beta-lactam is a phytotoxin. Aztreonam, a synthetic monobactam originally isolated as SQ 26,180 from Chromobacterium violaceum, is the first clinically used monobactam.

## Reactions
* L-Aspartate => 4-Phospho-L-aspartate. ATP + L-Aspartate <=> ADP + 4-Phospho-L-aspartate (R00480, EC 2.7.2.4). Catalysed by aspartate kinase: BV210_08640.
* Pyruvate + L-Aspartate 4-semialdehyde => (2S,4S)-4-Hydroxy-2,3,4,5-tetrahydrodipicolinate. L-Aspartate 4-semialdehyde + Pyruvate <=> (2S,4S)-4-Hydroxy-2,3,4,5-tetrahydrodipicolinate + H2O (R10147, EC 4.3.3.7). Catalysed by 4-hydroxy-tetrahydrodipicolinate synthase: BV210_04150.
* (2S,4S)-4-Hydroxy-2,3,4,5-tetrahydrodipicolinate => 2,3,4,5-Tetrahydrodipicolinate. 2,3,4,5-Tetrahydrodipicolinate + NAD+ + H2O <=> (2S,4S)-4-Hydroxy-2,3,4,5-tetrahydrodipicolinate + NADH + H+ (R04198, EC 1.17.1.8). Catalysed by 4-hydroxy-tetrahydrodipicolinate reductase: BV210_04145.
* (2S,4S)-4-Hydroxy-2,3,4,5-tetrahydrodipicolinate => 2,3,4,5-Tetrahydrodipicolinate. 2,3,4,5-Tetrahydrodipicolinate + NADP+ + H2O <=> (2S,4S)-4-Hydroxy-2,3,4,5-tetrahydrodipicolinate + NADPH + H+ (R04199, EC 1.17.1.8). Catalysed by 4-hydroxy-tetrahydrodipicolinate reductase: BV210_04145.

## Other genes on the map
* BV210_16080: aspartate-semialdehyde dehydrogenase [K00133; EC 1.2.1.11]
